# Glycerolipid metabolism - Polaribacter cellanae
KEGG pathway pcea00561
Organism: Polaribacter cellanae (Prokaryotes > Bacteria > Bacteroidota > Polaribacter)
Genes are placed on KEGG's reference pathway by orthology. The organism may not use every step.
Only part of this genome's gene assignments is listed here.
Class: Metabolism > Lipid metabolism

Reactions:
* 1-Acyl-sn-glycerol 3-phosphate => Phosphatidate. Phosphatidate + CoA <=> 1-Acyl-sn-glycerol 3-phosphate + Acyl-CoA (R02241, EC 2.3.1.51). Catalysed by 1-acyl-sn-glycerol-3-phosphate acyltransferase: J3359_07895, J3359_08510.
* Glycerol => sn-Glycerol 3-phosphate. ATP + Glycerol <=> ADP + sn-Glycerol 3-phosphate (R00847, EC 2.7.1.30). Catalysed by glycerol kinase: glpK (J3359_14020).
* 1,2-Diacyl-sn-glycerol => Phosphatidate. ATP + 1,2-Diacyl-sn-glycerol <=> ADP + Phosphatidate (R02240, EC 2.7.1.107). Catalysed by diacylglycerol kinase (ATP): J3359_01280.
